Nitrogen metabolism in Prevotella paludivivens DSM 17968 JCM 13650
Subsystem of EMBL GEMs Prevotella paludivivens DSM 17968 JCM 13650, a genome-scale metabolic model of Prevotella paludivivens DSM 17968 JCM 13650. It holds 4 reactions and 3 genes.
The model file names no subsystems; reactions are grouped by the subsystem or pathway that their identifiers have in BiGG, VMH, KEGG or MetaCyc, so a group may be only a fragment of its pathway.

- Agmatine + H2O => H+ + Ammonium + N-Carbamoylputrescine in the cytosol. Agmatine deaminase (EC 3.5.3.12), encoded by WP_018463692.1.
- 2 H+ + 2 H2O + N-Carbamoylputrescine => Bicarbonate + Ammonium + Putrescine in the cytosol. N-carbamoylputrescine amidohydrolase, encoded by WP_018463693.1.
- Allantoin + H2O => Allantoate + H+ in the cytosol. Allantoinase (EC 3.5.2.5), encoded by WP_018463647.1.
- 2 H+ + H2O + (-)-Ureidoglycolate => CO2 + Glyoxylate + 2 Ammonium in the cytosol. Ureidoglycolate hydrolase (EC 3.5.3.19), no gene assigned.